AGORA2 Bifidobacterium gallicum DSM 20093: Urea cycle
Organism: Bifidobacterium gallicum DSM 20093
5 reactions and 4 genes.

- Acetyl-CoA + L-glutamate -> N-acetyl-L-glutamate(2-) + CoA + H+ in the cytosol. N-acetylglutamate synthase (EC 2.3.1.1), encoded by 561180.4.660_19_1.peg or 561180.4.660_19_1.peg. MetaNetX MNXR30582.
- N(2)-acetyl-L-ornithine + H2O <-> Acetate + Ornithine in the cytosol. Acetylornithine deacetylase, reversible (EC 3.5.1.14, 3.5.1.16), encoded by 561180.4.658_8.peg. MetaNetX MNXR30607.
- Carbamoyl phosphate + Ornithine <-> L-citrulline + H+ + phosphate in the cytosol. ornithine carbamoyltransferase (EC 2.1.3.3), encoded by 561180.4.657_21.peg. MetaNetX MNXR51003.
- 2-acetamido-5-oxopentanoate + NADP+ + phosphate <-> N-acetyl-L-gamma-glutamyl phosphate(3-) + H+ + NADPH in the cytosol. N-acetyl-g-glutamyl-phosphate reductase (EC 1.2.1.38), encoded by 561180.4.659_5.peg. MetaNetX MNXR571.
- L-Glutamate 5-semialdehyde -> 1-Pyrroline-5-carboxylate + H2O + H+ in the cytosol. L-Glutamate 5-Semialdehyde Dehydratase (Spontaneous), no gene assigned. Rhea 28237; KEGG R03314; MetaNetX MNXR99897.